DTDP-L-rhamnose biosynthesis in Pseudohongiella spirulinae

Class: Carbohydrate biosynthesis. Proteins placed by automatic annotation (unreviewed entries).

Member: dTDP-4-dehydrorhamnose 3,5-epimerase (EC 5.1.3.13). Genes: PS2015_61 (A0A0S2K8V0), PS2015_1764 (A0A0S2KE67)
  dTDP-4-dehydro-6-deoxy-alpha-D-glucose = dTDP-4-dehydro-beta-L-rhamnose [RHEA:16969]
Member: dTDP-4-dehydrorhamnose reductase (EC 1.1.1.133). Genes: PS2015_62 (A0A0S2K924), PS2015_2380 (A0A0S2KF94)
  dTDP-beta-L-rhamnose + NADP(+) = dTDP-4-dehydro-beta-L-rhamnose + NADPH + H(+) [RHEA:21796]
